Steroid biosynthesis - Virgibacillus salidurans
KEGG pathway vik00100
Organism: Virgibacillus salidurans (Prokaryotes > Bacteria > Bacilli > Virgibacillus)
Genes are placed on KEGG's reference pathway by orthology. The organism may not use every step.
Class: Metabolism > Lipid metabolism

Reactions
- trans,trans-Farnesyl diphosphate => Presqualene diphosphate. 2 trans,trans-Farnesyl diphosphate <=> Diphosphate + Presqualene diphosphate (R00702, EC 2.5.1.21). Catalysed by farnesyl-diphosphate farnesyltransferase: KFZ58_02245.
- Presqualene diphosphate => Squalene. Presqualene diphosphate + NADPH + H+ <=> Diphosphate + Squalene + NADP+ (R02872, EC 2.5.1.21). Catalysed by farnesyl-diphosphate farnesyltransferase: KFZ58_02245.
